Pathway: Methane metabolism - Bordetella bronchialis
KEGG pathway bbro00680
Organism: Bordetella bronchialis (Prokaryotes > Bacteria > Betaproteobacteria > Bordetella)
Genes are placed on KEGG's reference pathway by orthology. The organism may not use every step.
Class: Metabolism > Energy metabolism

[Serine biosynthesis, glycerate-3P => serine (module M00020, complete in this genome)]
(1) 3-Phospho-D-glycerate => 3-Phosphonooxypyruvate. 3-Phospho-D-glycerate + NAD+ <=> 3-Phosphonooxypyruvate + NADH + H+ (R01513, EC 1.1.1.95). Catalysed by D-3-phosphoglycerate dehydrogenase / 2-oxoglutarate reductase: BAU06_03925, BAU06_13015, BAU06_14075, BAU06_17155, BAU06_21940, BAU06_23450.
(2) 3-Phosphonooxypyruvate => O-Phospho-L-serine. O-Phospho-L-serine + 2-Oxoglutarate <=> 3-Phosphonooxypyruvate + L-Glutamate (R04173, EC 2.6.1.52). Catalysed by phosphoserine aminotransferase: BAU06_17940.
(3) O-Phospho-L-serine => L-Serine. O-Phospho-L-serine + H2O <=> L-Serine + Orthophosphate (R00582, EC 3.1.3.3). Catalysed by phosphoserine phosphatase: BAU06_18695, BAU06_19890.

[Formaldehyde assimilation, serine pathway (module M00346, partly present)]
(1) Glycine => L-Serine. 5,10-Methylenetetrahydrofolate + Glycine + H2O <=> Tetrahydrofolate + L-Serine (R00945, EC 2.1.2.1). Catalysed by glycine hydroxymethyltransferase: glyA (BAU06_22475).
(2) L-Serine => Hydroxypyruvate. L-Serine + Glyoxylate <=> Hydroxypyruvate + Glycine (R00588, EC 2.6.1.45). Catalysed by alanine-glyoxylate transaminase / serine-glyoxylate transaminase / serine-pyruvate transaminase: BAU06_13285.
(3) Hydroxypyruvate => D-Glycerate. Reaction R01388. No gene is listed for this step.
(4) D-Glycerate => 2-Phospho-D-glycerate. Reaction R08572. No gene is listed for this step.
(5) 2-Phospho-D-glycerate <=> Phosphoenolpyruvate. 2-Phospho-D-glycerate <=> Phosphoenolpyruvate + H2O (R00658, EC 4.2.1.11). Catalysed by enolase 1/2/3: BAU06_04315, BAU06_08170.
(6) Phosphoenolpyruvate => Oxaloacetate. Orthophosphate + Oxaloacetate <=> H2O + Phosphoenolpyruvate + CO2 (R00345, EC 4.1.1.31). Catalysed by phosphoenolpyruvate carboxylase: BAU06_10805.
(7) Oxaloacetate => (S)-Malate. (S)-Malate + NAD+ <=> Oxaloacetate + NADH + H+ (R00342, EC 1.1.1.37). Catalysed by malate dehydrogenase: BAU06_18345.
(8) (S)-Malate => L-Malyl-CoA. Reaction R01256. No gene is listed for this step.
(9) L-Malyl-CoA => Glyoxylate. L-Malyl-CoA <=> Acetyl-CoA + Glyoxylate (R00473, EC 4.1.3.24). Catalysed by malyl-CoA/(S)-citramalyl-CoA lyase: BAU06_24990.
(10) Glyoxylate => Glycine. Reaction R00588 (BAU06_13285), as in step 2 of module M00346.

[Formaldehyde assimilation, xylulose monophosphate pathway (module M00344, partly present)]
(1) Formaldehyde => Glycerone. Reaction R01440. No gene is listed for this step.
(2) Glycerone => Glycerone phosphate. Reaction R01011. No gene is listed for this step.
(3) Glycerone phosphate <=> D-Fructose 1,6-bisphosphate. D-Fructose 1,6-bisphosphate <=> Glycerone phosphate + D-Glyceraldehyde 3-phosphate (R01068, EC 4.1.2.13). Catalysed by fructose-bisphosphate aldolase, class II: BAU06_05100.
(4) D-Fructose 1,6-bisphosphate => D-Fructose 6-phosphate. D-Fructose 1,6-bisphosphate + H2O <=> D-Fructose 6-phosphate + Orthophosphate (R00762, EC 3.1.3.11). Catalysed by fructose-1,6-bisphosphatase I: BAU06_16745.

[Further reactions]
* Acetate <=> Acetyl phosphate. ATP + Acetate <=> ADP + Acetyl phosphate (R00315, EC 2.7.2.1). Catalysed by acetate kinase: BAU06_19385, BAU06_24330.
* Acetyl phosphate <=> Acetyl-CoA. Acetyl-CoA + Orthophosphate <=> CoA + Acetyl phosphate (R00230, EC 2.3.1.8). Catalysed by phosphate acetyltransferase: BAU06_24325.
* Acetate <=> Acetyl-CoA. ATP + Acetate + CoA <=> AMP + Diphosphate + Acetyl-CoA (R00235, EC 6.2.1.1). Catalysed by acetyl-CoA synthetase: BAU06_08060, BAU06_08195.
* (2R)-3-Sulfolactate => 3-Sulfopyruvate. (2R)-3-Sulfolactate + NAD+ <=> 3-Sulfopyruvate + NADH + H+ (R07136, EC 1.1.1.37). Catalysed by malate dehydrogenase: BAU06_18345.
* L-Serine => 5,10-Methylenetetrahydromethanopterin. L-Serine + 5,6,7,8-Tetrahydromethanopterin <=> 5,10-Methylenetetrahydromethanopterin + Glycine + H2O (R09099, EC 2.1.2.1). Catalysed by glycine hydroxymethyltransferase: glyA.
* 2-Phospho-D-glycerate <=> 3-Phospho-D-glycerate (R01518, EC 5.4.2.11). Catalysed by 2,3-bisphosphoglycerate-dependent phosphoglycerate mutase: gpmA (BAU06_23985); 2,3-bisphosphoglycerate-dependent phosphoglycerate mutase: BAU06_06205.
* Formate => CO2. Formate + NAD+ <=> H+ + CO2 + NADH (R00519, EC 1.17.1.9). Catalysed by formate dehydrogenase major subunit: BAU06_18495, BAU06_18500, BAU06_21825; formate dehydrogenase iron-sulfur subunit: BAU06_18505, BAU06_21820; formate dehydrogenase subunit delta: BAU06_21835; formate dehydrogenase subunit gamma: BAU06_18510, BAU06_21815.
* Pyruvate => Phosphoenolpyruvate. ATP + Pyruvate + H2O <=> AMP + Phosphoenolpyruvate + Orthophosphate (R00199, EC 2.7.9.2). Catalysed by pyruvate, water dikinase: BAU06_11695.
* S-(Hydroxymethyl)glutathione => S-Formylglutathione. S-(Hydroxymethyl)glutathione + NAD+ <=> S-Formylglutathione + NADH + H+ (R06983, EC 1.1.1.284). Catalysed by S-(hydroxymethyl)glutathione dehydrogenase / alcohol dehydrogenase: BAU06_00940.
* S-Formylglutathione => Formate. S-Formylglutathione + H2O <=> Formate + Glutathione (R00527, EC 3.1.2.12). Catalysed by S-formylglutathione hydrolase: BAU06_00945.

[Modules complete in this genome]
* Serine biosynthesis, glycerate-3P => serine (M00020)
